Oxalate degradation in Saccharopolyspora terrae

Class: Metabolic intermediate degradation. Proteins placed by automatic annotation (unreviewed entries).

Sub-pathway: CO(2) and formate from oxalate
Step 1 of 2: formyl-CoA transferase (EC 2.8.3.16). Genes: frc (E1181_08540, A0A4R4VUC5)
  formyl-CoA + oxalate = oxalyl-CoA + formate [RHEA:16545]
